Glycerophospholipid metabolism in Boudabousia marimammalium

Class: Membrane lipid metabolism. Proteins placed by automatic annotation (unreviewed entries).

Member: glycerol-3-phosphate dehydrogenase [NAD(P)(+)] (EC 1.1.1.94); glycerol-3-phosphate dehydrogenase (NAD(+)) (EC 1.1.1.8). Genes: gpsA (BM477_05125, A0A1Q5PPB2)
  sn-glycerol 3-phosphate + NAD(+) = dihydroxyacetone phosphate + NADH + H(+) [RHEA:11092]
  sn-glycerol 3-phosphate + NADP(+) = dihydroxyacetone phosphate + NADPH + H(+) [RHEA:11096]
